Sulfur metabolism - Halomicrobium mukohataei
KEGG pathway hmu00920
Organism: Halomicrobium mukohataei (Prokaryotes > Archaea > Methanobacteriota > Halomicrobium)
Derived from the reference map by orthology, which does not show that the pathway is active here.
Class: Metabolism > Energy metabolism

Sulfur is an essential element for life and the metabolism of organic sulfur compounds plays an important role in the global sulfur cycle. Sulfur occurs in various oxidation states ranging from +6 in sulfate to -2 in sulfide (H2S). Sulfate reduction can occur in both an energy consuming assimilatory pathway and an energy producing dissimilatory pathway. The assimilatory pathway, which is found in a wide range of organisms, produces reduced sulfur compounds for the biosynthesis of S-containing amino acids and does not lead to direct excretion of sulfide. In the dissimilatory pathway, which is restricted to obligatory anaerobic bacterial and archaeal lineages, sulfate (or sulfur) is the terminal electron acceptor of the respiratory chain producing large quantities of inorganic sulfide. Both pathways start from the activation of sulfate by reaction with ATP to form adenylyl sulfate (APS). In the assimilatory pathway APS is converted to 3'-phosphoadenylyl sulfate (PAPS) and then reduced to sulfite, and sulfite is further reduced to sulfide by the assimilatory sulfite reductase. In the dissimilatory pathway APS is directly reduced to sulfite, and sulfite is further reduced to sulfide by the dissimilatory sulfite reductase. The capacity for oxidation of sulfur is quite widespread among bacteria and archaea, comprising phototrophs and chemolithoautotrophs. The SOX (sulfur-oxidation) system is a well-known sulfur oxidation pathway and is found in both photosynthetic and non-photosynthetic sulfur-oxidizing bacteria. Green sulfur bacteria and purple sulfur bacteria carry out anoxygenic photosynthesis with reduced sulfur compounds such as sulfide and elemental sulfur, as well as thiosulfate (in some species with the SOX system), as the electron donor for photoautotrophic growth. In some chemolithoautotrophic sulfur oxidizers (such as Thiobacillus denitrificans), it has been suggested that dissimilatory sulfur reduction enzymes operate in the reverse direction, forming a sulfur oxidation pathway from sulfite to APS and then to sulfate.

Cysteine biosynthesis, serine => cysteine (module M00021, complete in this genome)
(1) L-Serine => O-Acetyl-L-serine. L-Serine + Acetyl-CoA <=> O-Acetyl-L-serine + CoA (R00586, EC 2.3.1.30). Catalysed by serine O-acetyltransferase: Hmuk_2073.
(2) O-Acetyl-L-serine + Hydrogen sulfide => L-Cysteine. O-Acetyl-L-serine + Hydrogen sulfide <=> L-Cysteine + Acetate (R00897, EC 2.5.1.47). Catalysed by cysteine synthase: Hmuk_1337, Hmuk_2310.

Further reactions
- 3'-Phosphoadenylyl sulfate => Sulfite. Thioredoxin + 3'-Phosphoadenylyl sulfate <=> Thioredoxin disulfide + Sulfite + Adenosine 3',5'-bisphosphate (R02021, EC 1.8.4.8). Catalysed by phosphoadenosine phosphosulfate reductase: Hmuk_3124.
- Thiosulfate => Tetrathionate. 2 Thiosulfate + Decylubiquinone <=> Tetrathionate + Decylubiquinol (R07177, EC 1.8.5.2). Catalysed by thiosulfate dehydrogenase (quinone) large subunit: Hmuk_0371, Hmuk_2462.
- Sulfite => Sulfate. Sulfite + Quinone + H2O <=> Sulfate + Hydroquinone (R11487, EC 1.8.5.6). Catalysed by sulfite dehydrogenase (quinone) subunit SoeA: Hmuk_1560.
- Dimethyl sulfoxide => Dimethyl sulfide. Dimethyl sulfide + Menaquinone + H2O <=> Dimethyl sulfoxide + Menaquinol (R09501, EC 1.8.5.3). Catalysed by dimethyl sulfoxide reductase iron-sulfur subunit: Hmuk_3263; dimethyl sulfoxide reductase membrane subunit: Hmuk_3262; anaerobic dimethyl sulfoxide reductase subunit A: Hmuk_3264.
- Thiosulfate => Sulfite. Thiosulfate + Cyanide ion <=> Sulfite + Thiocyanate (R01931, EC 2.8.1.1). Catalysed by thiosulfate/3-mercaptopyruvate sulfurtransferase: Hmuk_1145, Hmuk_1146.
- L-Homoserine => O-Succinyl-L-homoserine. Succinyl-CoA + L-Homoserine <=> CoA + O-Succinyl-L-homoserine (R01777, EC 2.3.1.46). Catalysed by homoserine O-acetyltransferase/O-succinyltransferase: Hmuk_1097.

Modules complete in this genome
- Cysteine biosynthesis, serine => cysteine (M00021)
